Organism: Alkalitalea saponilacus. Proteins placed by automatic annotation (unreviewed entries).

Other members. Genes: SAMN03080601_00952 (A0A1T5D311)

Pathway: malonyl-CoA biosynthesis (lipid metabolism) in Alkalitalea saponilacus.
